Pathway: Ribosome - Sporosarcina psychrophila
KEGG pathway spsy03010
Organism: Sporosarcina psychrophila (Prokaryotes > Bacteria > Bacilli > Sporosarcina)
Derived from the reference map by orthology, which does not show that the pathway is active here.
Class: Genetic Information Processing > Translation

Genes:
AZE41_00020: 16S ribosomal RNA [K01977]
AZE41_00035: 16S ribosomal RNA [K01977]
AZE41_00060: 16S ribosomal RNA [K01977]
AZE41_02680: 16S ribosomal RNA [K01977]
AZE41_03155: 16S ribosomal RNA [K01977]
AZE41_03760: 16S ribosomal RNA [K01977]
AZE41_05235: 16S ribosomal RNA [K01977]
AZE41_21490: 16S ribosomal RNA [K01977]
AZE41_21550: 16S ribosomal RNA [K01977]
AZE41_21865: 16S ribosomal RNA [K01977]
AZE41_00015: 23S ribosomal RNA [K01980]
AZE41_00030: 23S ribosomal RNA [K01980]
AZE41_00055: 23S ribosomal RNA [K01980]
AZE41_02685: 23S ribosomal RNA [K01980]
AZE41_03160: 23S ribosomal RNA [K01980]
AZE41_03775: 23S ribosomal RNA [K01980]
AZE41_05240: 23S ribosomal RNA [K01980]
AZE41_21475: 23S ribosomal RNA [K01980]
AZE41_21545: 23S ribosomal RNA [K01980]
AZE41_21860: 23S ribosomal RNA [K01980]
rrf (AZE41_00010): 5S ribosomal RNA [K01985]
rrf (AZE41_00025): 5S ribosomal RNA [K01985]
rrf (AZE41_00050): 5S ribosomal RNA [K01985]
rrf (AZE41_02690): 5S ribosomal RNA [K01985]
rrf (AZE41_02700): 5S ribosomal RNA [K01985]
rrf (AZE41_03165): 5S ribosomal RNA [K01985]
rrf (AZE41_03780): 5S ribosomal RNA [K01985]
rrf (AZE41_05245): 5S ribosomal RNA [K01985]
rrf (AZE41_21470): 5S ribosomal RNA [K01985]
rrf (AZE41_21540): 5S ribosomal RNA [K01985]
rrf (AZE41_21855): 5S ribosomal RNA [K01985]
AZE41_01375: 50S ribosomal protein L1 [K02863]
AZE41_01380: 50S ribosomal protein L10 [K02864]
AZE41_01370: 50S ribosomal protein L11 [K02867]
AZE41_01600: 50S ribosomal protein L13 [K02871]
AZE41_01490: 50S ribosomal protein L14 [K02874]
AZE41_01535: 50S ribosomal protein L15 [K02876]
AZE41_01475: 50S ribosomal protein L16 [K02878]
AZE41_01575: 50S ribosomal protein L17 [K02879]
AZE41_01520: 50S ribosomal protein L18 [K02881]
AZE41_15640: 50S ribosomal protein L19 [K02884]
rplB (AZE41_01455): 50S ribosomal protein L2 [K02886]
AZE41_07805: 50S ribosomal protein L20 [K02887]
AZE41_08745: 50S ribosomal protein L21 [K02888]
AZE41_01465: 50S ribosomal protein L22 [K02890]
AZE41_01450: 50S ribosomal protein L23 [K02892]
AZE41_01495: 50S ribosomal protein L24 [K02895]
AZE41_21730: 50S ribosomal protein L25/general stress protein Ctc [K02897]
AZE41_08755: 50S ribosomal protein L27 [K02899]
AZE41_15740: 50S ribosomal protein L28 [K02902]
AZE41_01480: 50S ribosomal protein L29 [K02904]
AZE41_01440: 50S ribosomal protein L3 [K02906]
AZE41_01530: 50S ribosomal protein L30 [K02907]
AZE41_19550: 50S ribosomal protein L31 [K02909]
rpmF (AZE41_16100): 50S ribosomal protein L32 [K02911]
AZE41_13105: 50S ribosomal protein L33 [K02913]
AZE41_00100: 50S ribosomal protein L34 [K02914]
rpmI (AZE41_07800): 50S ribosomal protein L35 [K02916]
rpmJ (AZE41_01555): 50S ribosomal protein L36 [K02919]
AZE41_01445: 50S ribosomal protein L4 [K02926]
AZE41_01500: 50S ribosomal protein L5 [K02931]
AZE41_01515: 50S ribosomal protein L6 [K02933]
rplL (AZE41_01385): 50S ribosomal protein L7/L12 [K02935]
AZE41_00200: 50S ribosomal protein L9 [K02939]
AZE41_13580: 30S ribosomal protein S1 [K02945]
AZE41_01435: 30S ribosomal protein S10 [K02946]
AZE41_01565: 30S ribosomal protein S11 [K02948]
AZE41_01410: 30S ribosomal protein S12 [K02950]
AZE41_01560: 30S ribosomal protein S13 [K02952]
rpsN (AZE41_01505): 30S ribosomal protein S14 [K02954]
AZE41_15300: 30S ribosomal protein S15 [K02956]
rpsP (AZE41_15660): 30S ribosomal protein S16 [K02959]
AZE41_01485: 30S ribosomal protein S17 [K02961]
AZE41_00185: 30S ribosomal protein S18 [K02963]
AZE41_01460: 30S ribosomal protein S19 [K02965]
AZE41_15395: 30S ribosomal protein S2 [K02967]
AZE41_09080: 30S ribosomal protein S20 [K02968]
AZE41_09190: 30S ribosomal protein S21 [K02970]
AZE41_01470: 30S ribosomal protein S3 [K02982]
AZE41_07535: 30S ribosomal protein S4 [K02986]
AZE41_01525: 30S ribosomal protein S5 [K02988]
AZE41_00175: 30S ribosomal protein S6 [K02990]
AZE41_01415: 30S ribosomal protein S7 [K02992]
AZE41_01510: 30S ribosomal protein S8 [K02994]
AZE41_01605: 30S ribosomal protein S9 [K02996]
AZE41_01405: ribosomal protein L7Ae-like protein [K07590]
